A KEGG organism pathway
Organism: Priestia koreensis (Prokaryotes > Bacteria > Bacilli > Priestia)
Derived from the reference map by orthology, which does not show that the pathway is active here.

[Reaction sequence 1]
(1) Pyruvate + Thiamin diphosphate => 2-(alpha-Hydroxyethyl)thiamine diphosphate. Pyruvate + Thiamin diphosphate <=> 2-(alpha-Hydroxyethyl)thiamine diphosphate + CO2 (R00014, EC 1.2.4.1). Catalysed by pyruvate dehydrogenase E1 component subunit alpha: pdhA (IE339_05530); pyruvate dehydrogenase E1 component subunit beta: IE339_05535.
(2) 2-(alpha-Hydroxyethyl)thiamine diphosphate + Enzyme N6-(lipoyl)lysine <=> [Dihydrolipoyllysine-residue acetyltransferase] S-acetyldihydrolipoyllysine + Thiamin diphosphate (R03270, EC 1.2.4.1). Catalysed by pyruvate dehydrogenase E1 component subunit alpha: pdhA; pyruvate dehydrogenase E1 component subunit beta: IE339_05535.
(3) [Dihydrolipoyllysine-residue acetyltransferase] S-acetyldihydrolipoyllysine <=> Acetyl-CoA + Enzyme N6-(dihydrolipoyl)lysine. Acetyl-CoA + Enzyme N6-(dihydrolipoyl)lysine <=> CoA + [Dihydrolipoyllysine-residue acetyltransferase] S-acetyldihydrolipoyllysine (R02569, EC 2.3.1.12). Catalysed by pyruvate dehydrogenase E2 component (dihydrolipoyllysine-residue acetyltransferase): IE339_04035, IE339_05540.
  Alternative to steps 1-3: Pyruvate => Acetyl-CoA. Pyruvate + CoA + NAD+ <=> Acetyl-CoA + CO2 + NADH + H+ (R00209, EC 1.2.1.104). Catalysed by pyruvate dehydrogenase E1 component subunit alpha: pdhA; pyruvate dehydrogenase E1 component subunit beta: IE339_05535; dihydrolipoyl dehydrogenase: lpdA (IE339_05545), lpdA (IE339_18520); pyruvate dehydrogenase E2 component (dihydrolipoyllysine-residue acetyltransferase): IE339_04035, IE339_05540. Alternatively: 2 Reduced ferredoxin + Acetyl-CoA + CO2 + 2 H+ <=> 2 Oxidized ferredoxin + Pyruvate + CoA (R01196, EC 1.2.7.11). Catalysed by 2-oxoglutarate/2-oxoacid ferredoxin oxidoreductase subunit alpha: IE339_16715; 2-oxoglutarate/2-oxoacid ferredoxin oxidoreductase subunit beta: IE339_16710.
(4) Enzyme N6-(dihydrolipoyl)lysine <=> Enzyme N6-(lipoyl)lysine. Enzyme N6-(dihydrolipoyl)lysine + NAD+ <=> Enzyme N6-(lipoyl)lysine + NADH + H+ (R07618, EC 1.8.1.4). Catalysed by dihydrolipoyl dehydrogenase: lpdA.

[Reaction sequence 2]
(1) Acetyl-CoA <=> Acetyl phosphate. Acetyl-CoA + Orthophosphate <=> CoA + Acetyl phosphate (R00230, EC 2.3.1.8). Catalysed by phosphate acetyltransferase: pta (IE339_23010).
(2) Acetyl phosphate <=> Acetate. ATP + Acetate <=> ADP + Acetyl phosphate (R00315, EC 2.7.2.1). Catalysed by acetate kinase: IE339_20535.

[Further reactions]
  Oxaloacetate <=> (S)-Malate. (S)-Malate + NAD+ <=> Oxaloacetate + NADH + H+ (R00342, EC 1.1.1.37). Catalysed by malate dehydrogenase: mdh (IE339_20405).
  Phosphoenolpyruvate => Pyruvate. ATP + Pyruvate <=> ADP + Phosphoenolpyruvate (R00200, EC 2.7.1.40). Catalysed by pyruvate kinase: pyk (IE339_20435).
  Pyruvate => Acetyl phosphate. Pyruvate + Orthophosphate + Oxygen <=> Acetyl phosphate + Hydrogen peroxide + CO2 (R00207, EC 1.2.3.3). Catalysed by pyruvate oxidase: IE339_15635.
  Acetate <=> Acetyl adenylate. ATP + Acetate <=> Diphosphate + Acetyl adenylate (R00316, EC 6.2.1.1). Catalysed by acetyl-CoA synthetase: IE339_06060, acsA (IE339_20635).
  Acetyl adenylate <=> Acetyl-CoA. Acetyl adenylate + CoA <=> AMP + Acetyl-CoA (R00236, EC 6.2.1.1). Catalysed by acetyl-CoA synthetase: IE339_06060, acsA.
  Acetyl-CoA => Acetoacetyl-CoA. 2 Acetyl-CoA <=> CoA + Acetoacetyl-CoA (R00238, EC 2.3.1.9). Catalysed by acetyl-CoA C-acetyltransferase: IE339_18345, IE339_22920.
  Acetyl-CoA => (S)-Malate. (S)-Malate + CoA <=> Acetyl-CoA + H2O + Glyoxylate (R00472, EC 2.3.3.9). Catalysed by malate synthase: aceB (IE339_03470).
  (S)-Malate <=> Pyruvate. (S)-Malate + NAD+ <=> Pyruvate + CO2 + NADH + H+ (R00214, EC 1.1.1.38). Catalysed by malate dehydrogenase (oxaloacetate-decarboxylating): IE339_02520, IE339_02890, IE339_20455.
  Pyruvate => Oxaloacetate. ATP + Pyruvate + HCO3- <=> ADP + Orthophosphate + Oxaloacetate (R00344, EC 6.4.1.1). Catalysed by pyruvate carboxylase: pyc (IE339_05675).
  Acetate <=> Acetyl-CoA. Succinyl-CoA + Acetate <=> Acetyl-CoA + Succinate (R10343, EC 2.8.3.18). Catalysed by succinyl-CoA:acetate CoA-transferase: IE339_23365.
  Acetyl-CoA => Malonyl-CoA. ATP + Acetyl-CoA + HCO3- <=> ADP + Orthophosphate + Malonyl-CoA (R00742, EC 6.4.1.2). Catalysed by acetyl-CoA carboxylase, biotin carboxylase subunit: IE339_17720, accC (IE339_18615); acetyl-CoA carboxylase carboxyl transferase subunit alpha: accA (IE339_20440); acetyl-CoA carboxylase carboxyl transferase subunit beta: IE339_20445; acetyl-CoA carboxylase biotin carboxyl carrier protein: accB (IE339_18620).
  Acetyl-CoA => alpha-Isopropylmalate. alpha-Isopropylmalate + CoA <=> Acetyl-CoA + 3-Methyl-2-oxobutanoic acid + H2O (R01213, EC 2.3.3.13). Catalysed by 2-isopropylmalate synthase: IE339_19965.
  Oxaloacetate <=> Phosphoenolpyruvate. ATP + Oxaloacetate <=> ADP + Phosphoenolpyruvate + CO2 (R00341, EC 4.1.1.49). Catalysed by phosphoenolpyruvate carboxykinase (ATP): pckA (IE339_20925).
  Phosphoenolpyruvate => Pyruvate. Nucleoside triphosphate + Pyruvate <=> NDP + Phosphoenolpyruvate (R02320, EC 2.7.1.40). Catalysed by pyruvate kinase: pyk.
  (S)-Malate <=> Fumarate. (S)-Malate <=> Fumarate + H2O (R01082, EC 4.2.1.2). Catalysed by fumarate hydratase, class I: IE339_02490; fumarate hydratase, class II: fumC (IE339_08820).
  (S)-Malate <=> Oxaloacetate. (S)-Malate + FAD <=> Oxaloacetate + FADH2 (R01257, EC 1.1.5.4). Catalysed by malate dehydrogenase (quinone): IE339_23405.
  (S)-Lactate <=> Pyruvate. (S)-Lactate + NAD+ <=> Pyruvate + NADH + H+ (R00703, EC 1.1.1.27). Catalysed by L-lactate dehydrogenase: IE339_02950.
  (S)-Lactate <=> (R)-Lactate (R01450, EC 5.1.2.1). Catalysed by lactate racemase: larA (IE339_23290).
  Acetaldehyde <=> Acetate. Acetaldehyde + NAD+ + H2O <=> Acetate + NADH + H+ (R00710, EC 1.2.1.3). Catalysed by aldehyde dehydrogenase (NAD+): IE339_03985, IE339_06995, IE339_12635, IE339_16350.
  (R)-S-Lactoylglutathione => (R)-Lactate. (R)-S-Lactoylglutathione + H2O <=> Glutathione + (R)-Lactate (R01736, EC 3.1.2.6). Catalysed by hydroxyacylglutathione hydrolase: IE339_18830.
  Methylglyoxal => Pyruvate. Methylglyoxal + NAD+ + H2O <=> Pyruvate + NADH + H+ (R00203, EC 1.2.1.22). Catalysed by lactaldehyde dehydrogenase / glycolaldehyde dehydrogenase: aldA (IE339_08450).
  Methylglyoxal <=> (S)-Lactaldehyde. (S)-Lactaldehyde + NADP+ <=> Methylglyoxal + NADPH + H+ (R02260, EC 1.1.1.283). Catalysed by methylglyoxal/glyoxal reductase: IE339_02965, IE339_07405, IE339_09895.
  (S)-Lactaldehyde => (S)-Lactate. (S)-Lactaldehyde + NAD+ + H2O <=> (S)-Lactate + NADH + H+ (R01446, EC 1.2.1.22). Catalysed by lactaldehyde dehydrogenase / glycolaldehyde dehydrogenase: aldA.
  (R)-S-Lactoylglutathione <=> Methylglyoxal. (R)-S-Lactoylglutathione <=> Glutathione + Methylglyoxal (R02530, EC 4.4.1.5). Catalysed by lactoylglutathione lyase: IE339_07285, IE339_21280.

[Compounds on the reference map, across all species]
Pyruvate; Acetyl-CoA; Acetate; Oxaloacetate; Succinate; Formate; Thiamin diphosphate; Phosphoenolpyruvate; Malonyl-CoA; Acetaldehyde; Fumarate; (S)-Malate; (S)-Lactate; Acetyl phosphate; (R)-Lactate; Acetoacetyl-CoA; (S)-Lactaldehyde; Ethanol; Methylglyoxal; (R)-Lactaldehyde; (R)-2-Hydroxybutane-1,2,4-tricarboxylate; (R)-2-Ethylmalate; alpha-Isopropylmalate; Acetylenedicarboxylate; (R)-S-Lactoylglutathione; 2-Hydroxyethylenedicarboxylate; 2-(alpha-Hydroxyethyl)thiamine diphosphate; Acetyl adenylate; 2-Propylmalate; Enzyme N6-(lipoyl)lysine; Enzyme N6-(dihydrolipoyl)lysine; [Dihydrolipoyllysine-residue acetyltransferase] S-acetyldihydrolipoyllysine

The pathway described above: Pyruvate metabolism - Priestia koreensis
KEGG pathway pks00620
Class: Metabolism > Carbohydrate metabolism

[Modules complete in this genome]
  Phosphate acetyltransferase-acetate kinase pathway, acetyl-CoA => acetate (M00579)
  Pyruvate oxidation, pyruvate => acetyl-CoA (M00307)

[Related pathways]
  Glycolysis / Gluconeogenesis; Citrate cycle (TCA cycle); Fatty acid biosynthesis; Alanine, aspartate and glutamate metabolism; Glycine, serine and threonine metabolism; Valine, leucine and isoleucine biosynthesis; Lysine biosynthesis; Glyoxylate and dicarboxylate metabolism; Propanoate metabolism; Butanoate metabolism; Nicotinate and nicotinamide metabolism
